Organism: Morella rubra. Proteins placed by automatic annotation (unreviewed entries).

Member: long-chain-fatty-acid--CoA ligase (EC 6.2.1.3). Genes: CJ030_MR8G010101 (A0A6A1UR49), CJ030_MR7G011533 (A0A6A1V3C0), CJ030_MR6G029276 (A0A6A1VCH3), CJ030_MR6G029270 (A0A6A1VFL3), CJ030_MR5G023124 (A0A6A1VMU3)
  a long-chain fatty acid + ATP + CoA = a long-chain fatty acyl-CoA + AMP + diphosphate [RHEA:15421]
Other members. Genes: CJ030_MR8G020169 (A0A6A1UPY9), CJ030_MR3G014442 (A0A6A1VP54), CJ030_MR3G026785 (A0A6A1W9B0)

Pathway: fatty acid metabolism (lipid metabolism) in Morella rubra.
